Organism: Miscanthus sinensis
Source: MapMan bin assignment (PLAZA 5.0)

Genes assigned to this bin (14):
Misin05G298800, Misin06G060100, Misin06G291100, Misin07G125000, Misin07G132100, Misin07G132200, Misin07G132300, Misin11G197000, Misin13G047500, Misin13G048200, Misin13G048400, Misin18G191400, Misin19G185200, MisinT328900

MapMan bin: Secondary metabolism > phenolics > flavonoid biosynthesis > aurones > aureusidin synthase
Identifier: 9.2.2.8.1
Parent bin: Secondary metabolism > phenolics > flavonoid biosynthesis > aurones
